# Lj1g3v1720190 targets (part 2 of 2)

Organism: Lotus japonicus
Source: PlantRegMap
Method: promoter scan with the factor's binding motif, no further support

Genes with the motif in their promoter, continued:
Lj0g3v0169689, Lj3g3v0965520, Lj5g3v0554400, Lj0g3v0206349, Lj1g3v3580590.2, Lj4g3v2883300, Lj3g3v2873560, Lj0g3v0016339, Lj4g3v1440970, Lj0g3v0026769, Lj1g3v3892310, Lj0g3v0112519, Lj2g3v0934080, Lj0g3v0246909, Lj0g3v0064339, Lj5g3v2169480, Lj5g3v0841210, Lj0g3v0074059, Lj6g3v2206900, Lj1g3v1786080, Lj5g3v0681190, Lj6g3v0462280, Lj1g3v4830500, Lj2g3v3249960, Lj2g3v1757070,
Lj1g3v3597230, Lj1g3v0872960, Lj1g3v4958870, Lj0g3v0270299, Lj0g3v0191889, Lj5g3v1602270, Lj0g3v0079489, Lj5g3v1701510, Lj3g3v0462020, Lj2g3v0227080, Lj4g3v0620110, Lj0g3v0283519, Lj5g3v0670590, Lj0g3v0015129, Lj5g3v0186730, Lj1g3v3024040, Lj0g3v0276909, Lj0g3v0074299, Lj0g3v0220539, Lj4g3v3058250, Lj4g3v1983330, Lj3g3v0642480, Lj0g3v0245029, Lj4g3v1151850, Lj2g3v1022430,
Lj0g3v0049799, Lj0g3v0251539, Lj4g3v1327570, Lj2g3v2855920, Lj0g3v0076819, Lj1g3v0317980, Lj5g3v0711170, Lj0g3v0208499, Lj1g3v2067550, Lj2g3v1455380, Lj3g3v1605130, Lj0g3v0260569, Lj0g3v0008789, Lj0g3v0226049, Lj5g3v0998690, Lj6g3v0920350, Lj0g3v0188099, Lj3g3v1114690, Lj2g3v1484020, Lj3g3v2809130, Lj4g3v1316180, Lj4g3v2801600, Lj0g3v0246759, Lj4g3v0654860, Lj1g3v1384120,
Lj0g3v0079239, Lj4g3v2020550, Lj4g3v2826850, Lj3g3v0429500, Lj0g3v0034239, Lj5g3v1776170, Lj4g3v1635540, Lj1g3v3580400, Lj0g3v0023109, Lj1g3v2595930, Lj4g3v0685360, Lj4g3v1090530, Lj6g3v1491450, Lj4g3v1388910, Lj6g3v1719540, Lj6g3v0497370, Lj3g3v3189650, Lj0g3v0115689, Lj6g3v1904510, Lj5g3v1849510, Lj4g3v2562530, Lj2g3v0125090, Lj3g3v1204580, Lj2g3v2002340, Lj1g3v3329200,
Lj0g3v0056779, Lj0g3v0008169, Lj2g3v1404830, Lj2g3v0621030, Lj1g3v4435530, Lj2g3v2125530, Lj0g3v0281779, Lj2g3v1155570, Lj3g3v2926330, Lj3g3v1378140, Lj0g3v0040839, Lj0g3v0033069, Lj0g3v0080409, Lj0g3v0109069, Lj1g3v4058490, Lj0g3v0190609, Lj0g3v0127449, Lj5g3v0122180, Lj0g3v0099479, Lj5g3v0817430, Lj0g3v0169659, Lj3g3v0824680, Lj0g3v0207339, Lj0g3v0035889, Lj0g3v0047679,
Lj4g3v2820150, Lj5g3v1699140, Lj5g3v2179930, Lj2g3v1902100, Lj3g3v1665820, Lj0g3v0040819, Lj0g3v0230449, Lj2g3v1984660, Lj3g3v3463460, Lj1g3v3217840, Lj6g3v1898160, Lj2g3v1705460, Lj3g3v0349320, Lj2g3v1068590, Lj2g3v1105370, Lj1g3v2626190, Lj0g3v0108669, Lj2g3v0636410, Lj0g3v0092809, Lj2g3v2624100, Lj5g3v1793480, Lj1g3v1303770, Lj1g3v2036750, Lj1g3v4420040, Lj1g3v5020770,
Lj0g3v0095609, Lj5g3v0921060, Lj4g3v0340950, Lj0g3v0009729, Lj3g3v1145930, Lj6g3v2116860, Lj4g3v1635450, Lj0g3v0003309, Lj1g3v2111630, Lj2g3v1197800, Lj2g3v1903300, Lj4g3v3113850, Lj2g3v2876140, Lj4g3v0877780, Lj5g3v1015840, Lj3g3v0950830, Lj5g3v0670670, Lj6g3v0803350, Lj6g3v0216870, Lj1g3v4804250, Lj1g3v2254700, Lj5g3v0471350, Lj1g3v1911720, Lj0g3v0245669, Lj0g3v0149889,
Lj2g3v1574250, Lj0g3v0124869, Lj4g3v1881260, Lj5g3v0465990, Lj0g3v0137989, Lj1g3v3091500, Lj0g3v0249119, Lj3g3v0821340, Lj0g3v0249629, Lj0g3v0061279, Lj4g3v0120310, Lj6g3v2158610, Lj0g3v0130489, Lj2g3v0981470, Lj1g3v2417650, Lj0g3v0167119, Lj5g3v1003980, Lj1g3v0604890, Lj6g3v0352750, Lj1g3v0828070, Lj3g3v3689910, Lj5g3v0805270, Lj5g3v0841220, Lj4g3v2400660, Lj0g3v0202179,
Lj1g3v2393290, Lj0g3v0149809, Lj4g3v3019480, Lj4g3v1736150, Lj0g3v0142209, Lj4g3v2265250, Lj4g3v1774830, Lj0g3v0169209, Lj2g3v1365820, Lj3g3v0429660, Lj6g3v0539610, Lj2g3v3058510, Lj0g3v0221199, Lj3g3v3617750, Lj2g3v0636240, Lj0g3v0282069, Lj1g3v0984250, Lj1g3v3105140, Lj2g3v1979700, Lj6g3v1448670, Lj3g3v2318120, Lj0g3v0037309, Lj5g3v0080900, Lj3g3v1011120, Lj2g3v0778460,
Lj3g3v3640270, Lj4g3v2468370, Lj3g3v0513020, Lj3g3v0392830, Lj6g3v0820210, Lj0g3v0158859, Lj0g3v0013709, Lj0g3v0088159, Lj0g3v0113349, Lj0g3v0111649, Lj0g3v0093839, Lj1g3v1034290, Lj3g3v2515290, Lj0g3v0123459, Lj6g3v0000080, Lj2g3v2958540, Lj2g3v1254030, Lj1g3v0414660, Lj1g3v3329540, Lj1g3v4729080, Lj2g3v1014410, Lj3g3v2908510, Lj6g3v1693590, Lj1g3v1092730, Lj0g3v0189739,
Lj1g3v0050950, Lj1g3v4714090, Lj5g3v0769410, Lj1g3v3443850, Lj0g3v0059519, Lj3g3v1340400, Lj1g3v4954980, Lj2g3v0227200, Lj3g3v2453400, Lj1g3v3779380, Lj3g3v2703570, Lj3g3v3028860, Lj1g3v2184180, Lj6g3v1721620, Lj3g3v0821380, Lj2g3v2855950, Lj3g3v0951050, Lj4g3v2604770, Lj1g3v0016530, Lj1g3v2822820, Lj1g3v1479460, Lj0g3v0092329, Lj4g3v1968810, Lj0g3v0110629, Lj0g3v0131399,
Lj0g3v0211399, Lj0g3v0179299, Lj3g3v0459890, Lj4g3v0109370, Lj1g3v2626340, Lj1g3v2095730, Lj2g3v2124470, Lj5g3v0510700, Lj5g3v0255800, Lj0g3v0002639, Lj5g3v1697350, Lj4g3v0450890, Lj1g3v0173660, Lj4g3v0119800, Lj5g3v1427790, Lj0g3v0177009, Lj0g3v0011549, Lj1g3v4998490, Lj5g3v0196830, Lj4g3v3044970, Lj3g3v3375750, Lj2g3v3245720, Lj1g3v4012820, Lj1g3v3902680, Lj1g3v3443870,
Lj0g3v0138849, Lj0g3v0236609, Lj5g3v2263950, Lj0g3v0185829, Lj1g3v3597270, Lj2g3v0855310, Lj2g3v1828770, Lj4g3v1335060, Lj3g3v3386730, Lj1g3v1768930, Lj3g3v1631820, Lj6g3v2218710, Lj6g3v2270980, Lj0g3v0179839, Lj4g3v0336440, Lj0g3v0191669, Lj0g3v0073519, Lj3g3v3085960, Lj0g3v0248059, Lj1g3v2297570, Lj4g3v0620570, Lj5g3v0086220, Lj3g3v3513690, Lj1g3v0913240, Lj0g3v0012649,
Lj4g3v0210350, Lj0g3v0219139, Lj0g3v0103809, Lj1g3v4834120, Lj6g3v0792040, Lj1g3v3075100, Lj1g3v4808750, Lj0g3v0244289, Lj3g3v3086140, Lj6g3v1052250, Lj5g3v2078240, Lj1g3v0984190, Lj1g3v0318030, Lj0g3v0023139, Lj0g3v0072469, Lj2g3v3088590, Lj1g3v4931140, Lj6g3v1898090, Lj3g3v2993430, Lj1g3v5062750, Lj0g3v0002629, Lj0g3v0220879, Lj2g3v1403800, Lj1g3v3902920, Lj5g3v1795770,
Lj5g3v1903690, Lj0g3v0047479, Lj0g3v0173979, Lj0g3v0133439, Lj0g3v0263389, Lj1g3v2965840, Lj0g3v0196639, Lj1g3v0129650, Lj1g3v2862740, Lj6g3v1915620, Lj4g3v0388260, Lj1g3v4863070, Lj0g3v0217449, Lj2g3v0533640, Lj0g3v0088539, Lj5g3v1531180, Lj0g3v0033769, Lj6g3v1442300, Lj5g3v1207860, Lj1g3v1387060, Lj6g3v0925810, Lj2g3v0635540, Lj2g3v1338960, Lj4g3v3099380, Lj3g3v1113070,
Lj1g3v4931410, Lj0g3v0014499, Lj1g3v2611390, Lj5g3v1702550, Lj0g3v0120319, Lj2g3v2599880, Lj1g3v3715180, Lj2g3v2507830, Lj0g3v0241029, Lj0g3v0189639, Lj4g3v0462500, Lj1g3v3384720, Lj0g3v0008019, Lj0g3v0171849, Lj4g3v0109450, Lj4g3v0451230, Lj4g3v2121670, Lj1g3v1809960, Lj0g3v0210899, Lj0g3v0180759, Lj0g3v0036589, Lj3g3v1517390, Lj2g3v2937450, Lj0g3v0201769, Lj3g3v0937610,
Lj2g3v1984010, Lj0g3v0191089, Lj3g3v0669160, Lj2g3v0276750, Lj2g3v1509400, Lj0g3v0222579, Lj1g3v1380950, Lj4g3v1514840, Lj4g3v1721910, Lj1g3v1079740, Lj0g3v0047659, Lj3g3v0965630, Lj0g3v0015669, Lj1g3v2581000, Lj5g3v0627040, Lj1g3v2623730, Lj2g3v0319380, Lj4g3v0134610, Lj0g3v0110989, Lj0g3v0122719, Lj5g3v2183640, Lj2g3v0636080, Lj6g3v1093400, Lj0g3v0039809, Lj5g3v2099640,
Lj4g3v2253530, Lj0g3v0218349, Lj0g3v0096589, Lj1g3v4528330, Lj1g3v2975900, Lj1g3v5034920, Lj2g3v1981880, Lj0g3v0017019, Lj3g3v2810110, Lj5g3v0290600, Lj3g3v3027830, Lj1g3v1364460, Lj3g3v3464480, Lj0g3v0159759, Lj3g3v3107610, Lj0g3v0099579, Lj4g3v1387920, Lj1g3v0524390, Lj4g3v3113860, Lj4g3v3002590, Lj0g3v0092889, Lj3g3v1933110, Lj6g3v2079260, Lj1g3v4729180, Lj1g3v2582380,
Lj6g3v0315110, Lj1g3v3943550, Lj3g3v0237250, Lj3g3v0824770, Lj2g3v0766560, Lj2g3v1984090, Lj1g3v1218980, Lj2g3v0346250, Lj4g3v0451120, Lj1g3v0579540, Lj0g3v0159829, Lj5g3v1401610, Lj6g3v0217170, Lj0g3v0161789, Lj6g3v0673270, Lj0g3v0238249, Lj4g3v3113870, Lj0g3v0152069, Lj1g3v4483410, Lj5g3v1697370, Lj3g3v0424170, Lj1g3v0130050, Lj2g3v0866660, Lj5g3v0845660, Lj5g3v2288940,
Lj1g3v4449240, Lj5g3v0855730, Lj4g3v0486340, Lj4g3v2120530, Lj1g3v2883860, Lj2g3v3319090, Lj3g3v1113040, Lj2g3v1987500, Lj1g3v4239030, Lj0g3v0050429, Lj6g3v0408370, Lj0g3v0009179, Lj2g3v2351550, Lj3g3v2661820, Lj6g3v1618320, Lj2g3v0694700, Lj4g3v2742840, Lj0g3v0049219, Lj3g3v0428410, Lj4g3v2604040, Lj5g3v2182270, Lj0g3v0207849, Lj0g3v0099289, Lj2g3v2572180, Lj1g3v3556870,
Lj0g3v0154329, Lj2g3v1034500, Lj3g3v1957920, Lj5g3v1062420, Lj0g3v0149269, Lj0g3v0249909, Lj3g3v0719990, Lj1g3v0099440, Lj0g3v0004769, Lj6g3v0778640, Lj4g3v1107770, Lj6g3v0462260, Lj0g3v0086019, Lj0g3v0224499, Lj2g3v0523250, Lj1g3v5020860, Lj1g3v3182370, Lj1g3v4580630, Lj1g3v0318620, Lj4g3v1583850, Lj1g3v4446650, Lj1g3v3300030, Lj4g3v2369430, Lj3g3v1061420, Lj0g3v0000499,
Lj1g3v2264900, Lj1g3v1526310, Lj3g3v2318060, Lj1g3v3718120, Lj1g3v0281610, Lj1g3v4692810, Lj2g3v2087820, Lj5g3v0615020, Lj4g3v2136040, Lj1g3v0465650, Lj2g3v2856070, Lj2g3v0059540, Lj3g3v0300690, Lj0g3v0192789, Lj3g3v1408610, Lj3g3v2848870, Lj1g3v2938420, Lj2g3v1705450, Lj5g3v2258320, Lj2g3v1349220, Lj4g3v2267340, Lj1g3v5034930, Lj0g3v0074419, Lj1g3v3328970, Lj1g3v0114240,
Lj5g3v1354030, Lj1g3v4717450, Lj0g3v0044679, Lj6g3v1187390, Lj4g3v1335220, Lj1g3v2582390, Lj2g3v2878310, Lj3g3v0548490, Lj1g3v3902790, Lj2g3v1252570, Lj0g3v0205619, Lj2g3v2496750, Lj1g3v3390060, Lj0g3v0036519, Lj3g3v2575910, Lj4g3v1284990, Lj3g3v2719850, Lj6g3v0792050, Lj3g3v0054350, Lj2g3v1080710, Lj0g3v0136699, Lj0g3v0161239, Lj3g3v1340410, Lj2g3v1079580, Lj4g3v2215360,
Lj6g3v1708390, Lj0g3v0082089, Lj2g3v2413530, Lj5g3v2240780, Lj1g3v3716300, Lj1g3v4578830, Lj1g3v3021050, Lj0g3v0253179, Lj0g3v0276489, Lj3g3v1145770, Lj1g3v3820500, Lj0g3v0168679, Lj0g3v0258449, Lj1g3v3317290, Lj2g3v2102980.4, Lj3g3v1772930, Lj2g3v0677970, Lj3g3v0977770, Lj2g3v3108450, Lj0g3v0268839, Lj1g3v4830200, Lj4g3v0450510, Lj4g3v0668080, Lj0g3v0079569, Lj6g3v0497350,
Lj0g3v0286689, Lj6g3v1412670, Lj4g3v2846190, Lj4g3v2861680, Lj0g3v0237639, Lj4g3v1287380, Lj3g3v0948850, Lj4g3v1216100, Lj0g3v0137899, Lj0g3v0161209, Lj1g3v2095690, Lj0g3v0143909, Lj0g3v0139639, Lj0g3v0195359, Lj0g3v0272459, Lj1g3v3716650, Lj0g3v0113169, Lj1g3v3458480, Lj0g3v0169469, Lj3g3v0499510, Lj0g3v0187169, Lj4g3v1212370, Lj2g3v2771230, Lj1g3v2624810, Lj1g3v1787430,
Lj6g3v0484000, Lj4g3v2267520, Lj0g3v0156999, Lj1g3v1991520, Lj0g3v0175209, Lj1g3v0887590, Lj3g3v2168440, Lj3g3v2247040, Lj0g3v0262759, Lj0g3v0076019, Lj3g3v0525140, Lj2g3v0658220, Lj6g3v1742790, Lj0g3v0145379, Lj5g3v1955660, Lj1g3v4699650, Lj3g3v2247170, Lj3g3v1296960, Lj5g3v0276970, Lj6g3v0925650, Lj0g3v0031899, Lj0g3v0146009, Lj0g3v0239179, Lj0g3v0229159, Lj0g3v0213989,
Lj3g3v1531170, Lj5g3v0035410, Lj0g3v0125009, Lj1g3v3580390, Lj2g3v1659660, Lj0g3v0256339, Lj1g3v2536140, Lj0g3v0142129, Lj1g3v0604880, Lj0g3v0163029, Lj3g3v2054380, Lj4g3v0336150, Lj0g3v0215159, Lj0g3v0268509, Lj0g3v0261329, Lj2g3v2351560, Lj3g3v2736220, Lj1g3v0318330, Lj1g3v1387020, Lj6g3v0896460, Lj3g3v1295910, Lj1g3v3182320, Lj1g3v1275930, Lj1g3v4680340, Lj4g3v1389380,
Lj5g3v0616450, Lj3g3v3056710, Lj4g3v2820160, Lj0g3v0130329, Lj6g3v2287350, Lj1g3v2925260, Lj5g3v1167360, Lj0g3v0167589, Lj0g3v0267589, Lj6g3v0214740, Lj0g3v0077959, Lj3g3v0488260, Lj4g3v2140200, Lj3g3v1403870, Lj5g3v0817400, Lj1g3v1479310, Lj5g3v1696800, Lj2g3v0914400, Lj3g3v2887190, Lj2g3v0136470, Lj0g3v0034159, Lj3g3v3360970, Lj2g3v2997260, Lj0g3v0238019, Lj1g3v5000610,
Lj0g3v0036499, Lj0g3v0101779, Lj2g3v1988980, Lj0g3v0196359, Lj1g3v0052290, Lj5g3v0144450, Lj0g3v0161999, Lj5g3v1203330, Lj2g3v2736550, Lj4g3v0338260, Lj3g3v2851190, Lj5g3v0875840, Lj3g3v0371550, Lj2g3v1316320, Lj3g3v0938040, Lj6g3v2006410, Lj0g3v0157579, Lj1g3v4765000, Lj1g3v1265870, Lj0g3v0145809, Lj4g3v0485720, Lj4g3v1683260, Lj0g3v0040829, Lj1g3v4764810, Lj2g3v2087830,
Lj1g3v4448140, Lj6g3v1995970, Lj4g3v0962280, Lj2g3v1278970, Lj1g3v3330310, Lj0g3v0229259, Lj1g3v2883870, Lj4g3v2139970, Lj5g3v1414120, Lj0g3v0158549, Lj2g3v0571660, Lj5g3v0876120, Lj0g3v0283119, Lj1g3v3833970, Lj6g3v0109720, Lj0g3v0097709, Lj0g3v0068669, Lj4g3v0119780, Lj0g3v0209259, Lj0g3v0131869, Lj2g3v3109470, Lj1g3v3979420, Lj3g3v2984990, Lj0g3v0164579, Lj4g3v2467280,
Lj2g3v3084010, Lj4g3v0338190, Lj0g3v0277069, Lj0g3v0275199, Lj0g3v0056009, Lj4g3v1333080, Lj5g3v0670370, Lj0g3v0241949, Lj4g3v0149440, Lj0g3v0194299, Lj0g3v0036849, Lj2g3v2807730, Lj0g3v0091689, Lj0g3v0038409, Lj5g3v0615480, Lj3g3v1507320, Lj0g3v0019189, Lj5g3v0817360, Lj4g3v2023760, Lj2g3v2496740, Lj1g3v2095800, Lj0g3v0251289, Lj3g3v3360870, Lj0g3v0251189, Lj3g3v0223050,
Lj4g3v0282250, Lj4g3v0684190, Lj0g3v0038849, Lj0g3v0123849, Lj6g3v0886390, Lj0g3v0192849, Lj3g3v1855570, Lj2g3v2540620, Lj0g3v0015929, Lj5g3v1737140, Lj2g3v0850020, Lj6g3v1049020, Lj1g3v3075110, Lj2g3v2876150, Lj0g3v0057709.3, Lj6g3v0925710, Lj0g3v0085209, Lj1g3v1454050, Lj1g3v0672120, Lj1g3v2254730, Lj0g3v0167849, Lj4g3v1062130, Lj4g3v0336430, Lj1g3v4565000, Lj0g3v0122699,
Lj3g3v0116150, Lj2g3v2087980, Lj0g3v0114579, Lj0g3v0149629, Lj5g3v1699210, Lj5g3v0642770, Lj0g3v0247119, Lj4g3v2214860, Lj0g3v0060379, Lj0g3v0180279, Lj4g3v2717080, Lj5g3v0845560, Lj6g3v0925890, Lj0g3v0149549, Lj1g3v0682810, Lj0g3v0163969, Lj2g3v0777170, Lj6g3v1093270, Lj6g3v0919980, Lj1g3v4753400, Lj3g3v0139420, Lj4g3v1440710, Lj4g3v2787010, Lj2g3v1389110, Lj3g3v1749390,
Lj5g3v1955630, Lj4g3v1034360, Lj3g3v3006570, Lj5g3v0614450, Lj0g3v0088529, Lj1g3v4958900, Lj1g3v4957830, Lj1g3v4955450, Lj5g3v1496810, Lj0g3v0059859, Lj1g3v3580640, Lj6g3v2256770, Lj5g3v2287440, Lj2g3v1550140, Lj1g3v0705210, Lj6g3v0984700, Lj0g3v0080099, Lj5g3v1014950, Lj0g3v0120149, Lj0g3v0112049, Lj0g3v0165539, Lj2g3v0636090, Lj1g3v0318710, Lj2g3v1022380, Lj6g3v2006240,
Lj1g3v4718510, Lj4g3v0877640, Lj1g3v3704930, Lj3g3v0002070, Lj3g3v1013210, Lj6g3v1093260, Lj2g3v0621730, Lj0g3v0080839, Lj0g3v0148309, Lj2g3v2736540, Lj3g3v0950350, Lj1g3v2418700, Lj1g3v3716290, Lj3g3v0273620, Lj4g3v3002350, Lj1g3v0268980, Lj0g3v0116989, Lj1g3v1092710, Lj1g3v3137850, Lj0g3v0008129, Lj3g3v0669110, Lj1g3v4917450, Lj5g3v2045480, Lj1g3v2546220, Lj6g3v0753180,
Lj3g3v0937910, Lj5g3v2060750, Lj0g3v0238679, Lj2g3v1024330, Lj4g3v1647680, Lj1g3v1662390, Lj4g3v2018300, Lj5g3v0483830, Lj4g3v1511460, Lj2g3v0371720, Lj0g3v0042079, Lj0g3v0047089, Lj5g3v1129650, Lj2g3v2901240, Lj6g3v0763810, Lj2g3v0392960, Lj0g3v0190859, Lj0g3v0276129, Lj0g3v0256039, Lj0g3v0205609, Lj1g3v3443700, Lj6g3v0000060, Lj4g3v1050040, Lj4g3v2214840, Lj4g3v0423160,
Lj2g3v2051180, Lj6g3v1946270, Lj2g3v1195290, Lj0g3v0220139, Lj0g3v0183819, Lj2g3v1588500, Lj0g3v0018259, Lj3g3v0537390, Lj4g3v0620330, Lj2g3v2413520, Lj1g3v0579410, Lj0g3v0207839, Lj2g3v0308700, Lj0g3v0260529, Lj2g3v2573410, Lj0g3v0064429, Lj0g3v0112059, Lj0g3v0139209, Lj0g3v0130459, Lj3g3v3033280, Lj6g3v1065950, Lj0g3v0245659, Lj2g3v1414990, Lj4g3v1219420, Lj0g3v0278889,
Lj3g3v0966460, Lj4g3v2977960, Lj3g3v1603930, Lj0g3v0002789, Lj1g3v0318760, Lj4g3v1083840, Lj0g3v0054369, Lj3g3v0930300, Lj1g3v3976010, Lj4g3v2859520, Lj3g3v2693140, Lj0g3v0077409, Lj5g3v1014710, Lj4g3v1090540, Lj6g3v0922050, Lj5g3v0627030, Lj0g3v0184489, Lj0g3v0195819, Lj1g3v0984140, Lj0g3v0023119, Lj5g3v2299260, Lj6g3v1812030, Lj2g3v1195280, Lj3g3v1603870, Lj3g3v2098140,
Lj6g3v1776640, Lj1g3v3217860, Lj0g3v0115469, Lj0g3v0235999, Lj3g3v0139480, Lj0g3v0064299, Lj0g3v0274759, Lj1g3v1638690, Lj0g3v0197679, Lj0g3v0146619, Lj0g3v0192759, Lj0g3v0126389, Lj1g3v4316390, Lj4g3v1035420, Lj1g3v3892000, Lj5g3v0086230, Lj0g3v0116749, Lj0g3v0151849, Lj5g3v1176870, Lj1g3v4931740, Lj1g3v2254720, Lj1g3v2301880, Lj4g3v3002550, Lj5g3v1774850, Lj5g3v1004160,
Lj6g3v0497310, Lj4g3v2267350, Lj1g3v4913240, Lj4g3v0770760, Lj1g3v2139520, Lj2g3v0632620, Lj2g3v0604200, Lj1g3v3022260, Lj1g3v0114050, Lj0g3v0143209, Lj0g3v0149559, Lj0g3v0231329, Lj0g3v0256989, Lj5g3v2193950, Lj5g3v1014740, Lj3g3v0150710, Lj2g3v0690100, Lj3g3v2247050, Lj0g3v0010939, Lj2g3v1455390, Lj0g3v0106879, Lj6g3v1412690, Lj0g3v0198729, Lj0g3v0111019, Lj3g3v1528140,
Lj4g3v2435010, Lj1g3v3441360, Lj2g3v1378790, Lj2g3v3224450, Lj1g3v3930430, Lj3g3v3006460, Lj1g3v3580380, Lj0g3v0195419, Lj2g3v0636770, Lj0g3v0149589, Lj6g3v1752960, Lj0g3v0102749, Lj0g3v0263749, Lj3g3v1074970, Lj1g3v1785770, Lj4g3v1223830, Lj1g3v3329810, Lj4g3v0631120, Lj0g3v0076279, Lj4g3v1389250, Lj0g3v0251329, Lj5g3v2288700, Lj2g3v2102980.3, Lj4g3v0153920, Lj0g3v0264369,
Lj5g3v1602050, Lj1g3v3406620, Lj0g3v0192069, Lj0g3v0186329, Lj4g3v2337980, Lj0g3v0094239, Lj6g3v0585810, Lj2g3v1659470, Lj4g3v1089340, Lj1g3v3754810, Lj6g3v0920650, Lj3g3v0381630, Lj3g3v3200820, Lj1g3v1386870, Lj1g3v3641790, Lj3g3v2692990, Lj6g3v0056710, Lj5g3v2014010, Lj5g3v0657020, Lj0g3v0278899, Lj5g3v1529920, Lj0g3v0037259, Lj5g3v2088270, Lj5g3v1602380, Lj4g3v0484690,
Lj6g3v1177250, Lj1g3v4849470, Lj0g3v0155549, Lj2g3v3149750, Lj0g3v0281479, Lj3g3v0423780, Lj3g3v0937790, Lj0g3v0060749, Lj5g3v2013770, Lj2g3v1014420, Lj0g3v0280549, Lj1g3v3556830, Lj4g3v1635210, Lj4g3v1880970, Lj4g3v1388870, Lj1g3v3608330, Lj0g3v0254419, Lj3g3v1404070, Lj1g3v1525910, Lj0g3v0023159, Lj1g3v1134170, Lj0g3v0162959, Lj0g3v0284239, Lj0g3v0275569, Lj0g3v0094099,
Lj0g3v0242739, Lj6g3v0550640, Lj0g3v0075629, Lj0g3v0265029, Lj4g3v2974810, Lj0g3v0283469, Lj4g3v2691910, Lj1g3v4692880.2, Lj6g3v1444560, Lj3g3v1953560, Lj0g3v0137559, Lj6g3v2133240, Lj4g3v2238980, Lj1g3v4931610, Lj0g3v0122119, Lj2g3v1349190, Lj5g3v1015350, Lj0g3v0234359, Lj5g3v0508400, Lj1g3v4764760, Lj3g3v2661830, Lj6g3v2156540, Lj1g3v2994500, Lj0g3v0282779, Lj2g3v1953010,
Lj4g3v2916450, Lj6g3v0025630, Lj6g3v1573580, Lj4g3v1893200, Lj4g3v0385760, Lj5g3v0616470, Lj0g3v0005609, Lj1g3v1663400, Lj6g3v2204750, Lj6g3v2006340, Lj0g3v0102289, Lj4g3v1719800, Lj3g3v0462290, Lj5g3v0539660, Lj0g3v0252079, Lj3g3v2443250, Lj1g3v3979310, Lj2g3v0371730, Lj1g3v4834030, Lj0g3v0236649, Lj3g3v0730140, Lj0g3v0022119, Lj0g3v0163959, Lj0g3v0138399, Lj1g3v3343910,
Lj6g3v0484140, Lj1g3v3716660, Lj0g3v0260029, Lj3g3v0718440, Lj1g3v0705150, Lj1g3v2556380, Lj0g3v0227659, Lj0g3v0201349, Lj4g3v2018260, Lj2g3v0780580, Lj4g3v2573940, Lj0g3v0084779, Lj1g3v3385850, Lj1g3v2726060, Lj0g3v0198949, Lj6g3v2218650, Lj0g3v0019209
